# Vesicle trafficking > endocytic trafficking > Retromer-mediated protein recycling > BLOC-1 regulatory complex

Organism: Solanum lycopersicum
Source: MapMan bin assignment (PLAZA 5.0)

Vesicle trafficking > endocytic trafficking > Retromer-mediated protein recycling > BLOC-1 regulatory complex > component BLOS1 (1):
LOC101259909

Vesicle trafficking > endocytic trafficking > Retromer-mediated protein recycling > BLOC-1 regulatory complex > component BLOS2 (1):
- Solyc02g065690.3

Identifier: 22.4.2.4
Parent bin: Vesicle trafficking > endocytic trafficking > Retromer-mediated protein recycling
Child terms with annotated genes: Vesicle trafficking > endocytic trafficking > Retromer-mediated protein recycling > BLOC-1 regulatory complex > component BLOS1 (1); Vesicle trafficking > endocytic trafficking > Retromer-mediated protein recycling > BLOC-1 regulatory complex > component BLOS2 (1)
